Menaquinone biosynthesis in Sporosarcina newyorkensis

Class: Quinol/quinone metabolism. Proteins placed by automatic annotation (unreviewed entries).

Sub-pathway: menaquinol from 1,4-dihydroxy-2-naphthoate
Step 1 of 2: 1,4-dihydroxy-2-naphthoate polyprenyltransferase (EC 2.5.1.74). Genes: menA (SAMN04244570_3077, A0A1T4YM75)
  an all-trans-polyprenyl diphosphate + 1,4-dihydroxy-2-naphthoate + H(+) = a 2-demethylmenaquinol + CO2 + diphosphate [RHEA:26478]
Step 2 of 2: demethylmenaquinone methyltransferase (EC 2.1.1.163). Genes: menG (SAMN04244570_0507, A0A1T4XE84)
  a 2-demethylmenaquinol + S-adenosyl-L-methionine = a menaquinol + S-adenosyl-L-homocysteine + H(+) [RHEA:42640]

Not placed at a step:
Member: o-succinylbenzoate synthase (EC 4.2.1.113). Genes: menC (SAMN04244570_2931, A0A1T4YKR1), menC (SAMN04244570_0179, A0A1T4YXN0)
  (1R,6R)-6-hydroxy-2-succinyl-cyclohexa-2,4-diene-1-carboxylate = 2-succinylbenzoate + H2O [RHEA:10196]
Member: o-succinylbenzoate--CoA ligase (EC 6.2.1.26). Genes: menE (SAMN04244570_3072, A0A1T4YLS0)
  2-succinylbenzoate + ATP + CoA = 2-succinylbenzoyl-CoA + AMP + diphosphate [RHEA:17009]
Member: 2-succinyl-5-enolpyruvyl-6-hydroxy-3-cyclohexene-1-carboxylic-acid synthase (EC 2.2.1.9). Genes: menD (SAMN04244570_3075, A0A1T4YM04)
  isochorismate + 2-oxoglutarate + H(+) = 5-enolpyruvoyl-6-hydroxy-2-succinyl-cyclohex-3-ene-1-carboxylate + CO2 [RHEA:25593]
Member: 2-succinyl-6-hydroxy-2,4-cyclohexadiene-1-carboxylate synthase (EC 4.2.99.20). Genes: menH (SAMN04244570_3074, A0A1T4YMK8)
  5-enolpyruvoyl-6-hydroxy-2-succinyl-cyclohex-3-ene-1-carboxylate = (1R,6R)-6-hydroxy-2-succinyl-cyclohexa-2,4-diene-1-carboxylate + pyruvate [RHEA:25597]
Member: 1,4-dihydroxy-2-naphthoyl-CoA synthase (EC 4.1.3.36). Genes: menB (SAMN04244570_3073, A0A1T4YNE9)
  2-succinylbenzoyl-CoA + H(+) = 1,4-dihydroxy-2-naphthoyl-CoA + H2O [RHEA:26562]
